Organism: Caloranaerobacter azorensis DSM 13643. Proteins placed by automatic annotation (unreviewed entries).

Sub-pathway: UDP-N-acetyl-alpha-D-glucosamine from N-acetyl-alpha-D-glucosamine 1-phosphate
Step 1 of 1: UDP-N-acetylglucosamine diphosphorylase (EC 2.7.7.23); glucosamine-1-phosphate N-acetyltransferase (EC 2.3.1.157). Genes: glmU (SAMN02745135_00783, A0A1M5SXG6)
  N-acetyl-alpha-D-glucosamine 1-phosphate + UTP + H(+) = UDP-N-acetyl-alpha-D-glucosamine + diphosphate [RHEA:13509]
  alpha-D-glucosamine 1-phosphate + acetyl-CoA = N-acetyl-alpha-D-glucosamine 1-phosphate + CoA + H(+) [RHEA:13725]

Pathway: UDP-N-acetyl-alpha-D-glucosamine biosynthesis (nucleotide-sugar biosynthesis) in Caloranaerobacter azorensis DSM 13643.
